# Polyketide sugar unit biosynthesis - Klebsiella variicola DSM 15968
KEGG pathway kvq00523
Organism: Klebsiella variicola DSM 15968 (Prokaryotes > Bacteria > Enterobacteria > Klebsiella)
Genes are placed on KEGG's reference pathway by orthology. The organism may not use every step.
Class: Metabolism > Metabolism of terpenoids and polyketides

dTDP-L-Rha biosynthesis, Glc-1P => dTDP-L-Rha (module M00793, partly present):
(1) D-Glucose 1-phosphate => dTDP-glucose. dTTP + D-Glucose 1-phosphate <=> Diphosphate + dTDP-glucose (R02328, EC 2.7.7.24). Catalysed by glucose-1-phosphate thymidylyltransferase: SP68_15570.
(2) dTDP-glucose => dTDP-4-oxo-6-deoxy-D-glucose. dTDP-glucose <=> dTDP-4-oxo-6-deoxy-D-glucose + H2O (R06513, EC 4.2.1.46). Catalysed by dTDP-glucose 4,6-dehydratase: SP68_15565.
(3) dTDP-4-oxo-6-deoxy-D-glucose => dTDP-4-dehydro-beta-L-rhamnose. Reaction R06514. No gene is listed for this step.
(4) dTDP-4-dehydro-beta-L-rhamnose => dTDP-L-rhamnose. Reaction R02777. No gene is listed for this step.
